MapMan bin: Coenzyme metabolism > molybdenum cofactor biosynthesis > molybdopterin biosynthesis > sulphurylase (CNX5)
Species: Brassica napus
Database: MapMan bin assignment (PLAZA 5.0)
Identifier: 7.1.2.1
Parent bin: Coenzyme metabolism > molybdenum cofactor biosynthesis > molybdopterin biosynthesis

Genes assigned to this bin (4):
- A10p12400
- A02p09860
- C02p16390
- C09p45860
